D-alanine biosynthesis in Enterococcus aquimarinus

Class: Amino-acid biosynthesis. Proteins placed by automatic annotation (unreviewed entries).

Sub-pathway: D-alanine from L-alanine
Step 1 of 1: alanine racemase (EC 5.1.1.1). Genes: RU93_GL000992 (A0A1L8QW83)
  L-alanine = D-alanine [RHEA:20249]
